Gut microbiome atlas model msp_1048: Amino sugar and nucleotide sugar metabolism
Organism: unclassified Lachnoclostridium (metagenomic species pangenome msp_1048)
18 reactions.
The model file names no subsystems; reactions are grouped by the subsystem or pathway that their identifiers have in BiGG, VMH, KEGG or MetaCyc, so a group may be only a fragment of its pathway.

reaction | equation | compartment | EC | gene rule | PMID
Hexosaminidase | H2O + Chitobiose → 2 N-Acetyl-D-glucosamine | cytosol | 3.2.1.52 | - | -
N-Acyl-D-glucosamine 2-epimerase | N-Acetyl-D-glucosamine ⇌ N-Acetyl-D-mannosamine | cytosol | 5.1.3.8 | - | -
N-Acetyl-D-glucosamine-6-phosphate amidohydrolase | H2O + N-Acetyl-D-glucosamine 6-phosphate → Acetate + D-Glucosamine phosphate | cytosol | 3.5.1.25 | - | -
D-Glucosamine-6-phosphate ketol-isomerase(deaminating) | H2O + D-Glucosamine phosphate ⇌ NH3 + D-fructose-6-phosphate | cytosol | 3.5.99.6 | - | -
D-Glucosamine 1-phosphate 1,6-phosphomutase | D-Glucosamine1-phosphate ⇌ D-Glucosamine phosphate | cytosol | 5.4.2.10, 5.4.2.2 | - | -
CDPglucose 4,6-hydro-lyase | CDP-glucose → H2O + CDP-4-dehydro-6-deoxy-D-glucose | cytosol | 4.2.1.45 | - | -
CDP-4-dehydro-3,6-dideoxy-D-glucose:NAD+ 3-oxydoreductase | NADH + H+ + CDP-4-dehydro-6-deoxy-D-glucose → H2O + NAD + CDP-4-dehydro-3,6-dideoxy-D-glucose | cytosol | 1.17.1.1 | - | -
CDP-4-dehydro-3,6-dideoxy-D-glucose:NADP+ 3-oxydoreductase | NADPH + H+ + CDP-4-dehydro-6-deoxy-D-glucose → H2O + NADP + CDP-4-dehydro-3,6-dideoxy-D-glucose | cytosol | 1.17.1.1 | - | -
Acetyl-CoA:D-glucosamine-1-phosphate N-acetyltransferase | Acetyl-CoA + D-Glucosamine1-phosphate → CoA + H+ + N-Acetyl-D-glucosamine1-phosphate | cytosol | 2.3.1.157, 2.3.1.4 | - | -
UTP:N-acetyl-alpha-D-glucosamine-1-phosphate uridylyltransferase | UTP + N-Acetyl-D-glucosamine1-phosphate ⇌ PPi + UDP-N-acetylglucosamine | cytosol | 2.7.7.23 | - | -
UDP-N-acetyl-D-glucosamine 2-epimerase | UDP-N-acetylglucosamine ⇌ UDP-N-acetyl-D-mannosamine | cytosol | 5.1.3.14 | - | -
rxn01953 | H2O + UDP-N-acetyl-D-mannosamine → UDP + N-Acetyl-D-mannosamine | cytosol | 3.1.4.-, 5.1.3.14 | - | -
Phosphoenolpyruvate:UDP-N-acetyl-D-glucosamine | UDP-N-acetylglucosamine + Phosphoenolpyruvate ⇌ Phosphate + H+ + UDP-N-acetylglucosamine enolpyruvate | cytosol | 2.5.1.7 | - | -
UDP-N-acetylmuramate:NADP+ oxidoreductase | NADH + H+ + UDP-N-acetylglucosamine enolpyruvate → NAD + UDP-MurNAc | cytosol | 1.1.1.158 | - | -
UDP-N-acetylmuramate:NADP+ oxidoreductase | NADPH + H+ + UDP-N-acetylglucosamine enolpyruvate → NADP + UDP-MurNAc | cytosol | 1.1.1.158 | - | -
rxn07473 | NAD + UDPglucuronate ⇌ NADH + CO2 + UDP-L-Ara4O | cytosol | 1.1.1.- | - | -
rxn07475 | 10-Formyltetrahydrofolate + UDP-L-Ara4N → H+ + Tetrahydrofolate + UDP-L-Ara4FN | cytosol | 2.1.2.- | - | -
Protein-N(pai)-phosphohistidine:sugar N(pai)-phosphotransferase | N-Acetylmuramate + Protein N-pros-phosphohistidine ⇌ Protein histidine + MurNAc 6-phosphate | cytosol | 2.7.1.69 | - | -